UDP-N-acetyl-alpha-D-glucosamine biosynthesis in Paraburkholderia humisilvae

Class: Nucleotide-sugar biosynthesis. Proteins placed by automatic annotation (unreviewed entries).

Sub-pathway: UDP-N-acetyl-alpha-D-glucosamine from N-acetyl-alpha-D-glucosamine 1-phosphate
Step 1 of 1: UDP-N-acetylglucosamine diphosphorylase (EC 2.7.7.23); glucosamine-1-phosphate N-acetyltransferase (EC 2.3.1.157). Genes: glmU (LMG29542_03919, A0A6J5E2V5)
  N-acetyl-alpha-D-glucosamine 1-phosphate + UTP + H(+) = UDP-N-acetyl-alpha-D-glucosamine + diphosphate [RHEA:13509]
  alpha-D-glucosamine 1-phosphate + acetyl-CoA = N-acetyl-alpha-D-glucosamine 1-phosphate + CoA + H(+) [RHEA:13725]
